Organism: Galbibacter orientalis DSM 19592. Proteins placed by automatic annotation (unreviewed entries).

Sub-pathway: IMP from hypoxanthine
Step 1 of 1: hypoxanthine phosphoribosyltransferase (EC 2.4.2.8). Genes: JoomaDRAFT_2888 (I3C8A6)
  IMP + diphosphate = hypoxanthine + 5-phospho-alpha-D-ribose 1-diphosphate [RHEA:17973]
  GMP + diphosphate = guanine + 5-phospho-alpha-D-ribose 1-diphosphate [RHEA:25424]

Pathway: IMP biosynthesis via salvage pathway (purine metabolism) in Galbibacter orientalis DSM 19592.
